Pathway: Pyrimidine metabolism - Clostridium saccharobutylicum
KEGG pathway csb00240
Organism: Clostridium saccharobutylicum (Prokaryotes > Bacteria > Clostridia > Clostridium)
The steps and any description are KEGG's general ones. This genome's genes are matched to them by orthology.
Class: Metabolism > Nucleotide metabolism

De novo pyrimidine biosynthesis, glutamine (+ PRPP) => UMP (module M00051, complete in this genome):
(1) L-Glutamine => Carbamoyl phosphate. 2 ATP + L-Glutamine + HCO3- + H2O <=> 2 ADP + Orthophosphate + L-Glutamate + Carbamoyl phosphate (R00575, EC 6.3.5.5). Catalysed by carbamoyl-phosphate synthase large subunit: carB (CLSA_c00440); carbamoyl-phosphate synthase small subunit: carA (CLSA_c00430).
(2) Carbamoyl phosphate => N-Carbamoyl-L-aspartate. Carbamoyl phosphate + L-Aspartate <=> Orthophosphate + N-Carbamoyl-L-aspartate (R01397, EC 2.1.3.2). Catalysed by aspartate carbamoyltransferase catalytic subunit: pyrB (CLSA_c12450); aspartate carbamoyltransferase regulatory subunit: pyrI (CLSA_c12460).
(3) N-Carbamoyl-L-aspartate <=> (S)-Dihydroorotate. (S)-Dihydroorotate + H2O <=> N-Carbamoyl-L-aspartate (R01993, EC 3.5.2.3). Catalysed by dihydroorotase: pyrC (CLSA_c12470).
(4) (S)-Dihydroorotate <=> Orotate. (S)-Dihydroorotate + NAD+ <=> Orotate + H+ + NADH (R01869, EC 1.3.1.14). Catalysed by dihydroorotate dehydrogenase electron transfer subunit: pyrK (CLSA_c12490); dihydroorotate dehydrogenase (NAD+) catalytic subunit: pyrD (CLSA_c12500).
(5) Orotate + 5-Phospho-alpha-D-ribose 1-diphosphate <=> Orotidine 5'-phosphate. Orotidine 5'-phosphate + Diphosphate <=> Orotate + 5-Phospho-alpha-D-ribose 1-diphosphate (R01870, EC 2.4.2.10). Catalysed by orotate phosphoribosyltransferase: pyrE (CLSA_c12510).
(6) Orotidine 5'-phosphate => UMP. Orotidine 5'-phosphate <=> UMP + CO2 (R00965, EC 4.1.1.23). Catalysed by orotidine-5'-phosphate decarboxylase: pyrF (CLSA_c12480).

Pyrimidine deoxyribonucleotide biosynthesis, UDP => dTTP (module M00938, complete in this genome):
(1) UDP => dUDP. dUDP + Thioredoxin disulfide + H2O <=> Thioredoxin + UDP (R02018, EC 1.17.4.1). Catalysed by ribonucleoside-diphosphate reductase alpha chain: nrdA (CLSA_c02460); ribonucleoside-diphosphate reductase beta chain: nrdB (CLSA_c02470).
(2) dUDP <=> dUTP. ATP + dUDP <=> ADP + dUTP (R02331, EC 2.7.4.6). Catalysed by nucleoside-diphosphate kinase: ndk (CLSA_c11340).
(3) dUTP => dUMP. dUTP + H2O <=> dUMP + Diphosphate (R02100, EC 3.6.1.23). Catalysed by dUTP diphosphatase: dut (CLSA_c40120).
(4) dUMP => dTMP. dUMP + 5,10-Methylenetetrahydrofolate <=> Dihydrofolate + dTMP (R02101, EC 2.1.1.45). Catalysed by thymidylate synthase: thyA (CLSA_c44120).
(5) dTMP => dTDP. ATP + dTMP <=> ADP + dTDP (R02094, EC 2.7.4.9). Catalysed by dTMP kinase: tmk (CLSA_c01610).
(6) dTDP <=> dTTP. ATP + dTDP <=> ADP + dTTP (R02093, EC 2.7.4.6). Catalysed by nucleoside-diphosphate kinase: ndk.

Pyrimidine ribonucleotide biosynthesis, UMP => UDP/UTP,CDP/CTP (module M00052, complete in this genome):
(1) UMP <=> UDP. ATP + UMP <=> ADP + UDP (R00158, EC 2.7.4.22). Catalysed by uridylate kinase: pyrH (CLSA_c14120).
(2) UDP <=> UTP. ATP + UDP <=> ADP + UTP (R00156, EC 2.7.4.6). Catalysed by nucleoside-diphosphate kinase: ndk.
(3) UTP => CTP. ATP + UTP + Ammonia <=> ADP + Orthophosphate + CTP (R00571, EC 6.3.4.2). Catalysed by CTP synthase: pyrG (CLSA_c04950). Alternatively: ATP + UTP + L-Glutamine + H2O <=> ADP + Orthophosphate + CTP + L-Glutamate (R00573, EC 6.3.4.2). Catalysed by CTP synthase: pyrG.
(4) CTP <=> CDP. ATP + CDP <=> ADP + CTP (R00570, EC 2.7.4.6). Catalysed by nucleoside-diphosphate kinase: ndk.

Deoxyribonucleotide biosynthesis, ADP/GDP/CDP/UDP => dATP/dGTP/dCTP/dUTP (module M00053, complete in this genome):
(1) ADP => dADP. dADP + Thioredoxin disulfide + H2O <=> Thioredoxin + ADP (R02017, EC 1.17.4.1). Catalysed by ribonucleoside-diphosphate reductase alpha chain: nrdA; ribonucleoside-diphosphate reductase beta chain: nrdB.
(2) dADP => dATP. ATP + dADP <=> ADP + dATP (R01137, EC 2.7.4.6). Catalysed by nucleoside-diphosphate kinase: ndk.
(3) New starting compound: GDP => dGDP. dGDP + Thioredoxin disulfide + H2O <=> GDP + Thioredoxin (R02019, EC 1.17.4.1). Catalysed by ribonucleoside-diphosphate reductase alpha chain: nrdA; ribonucleoside-diphosphate reductase beta chain: nrdB.
(4) dGDP => dGTP. ATP + dGDP <=> ADP + dGTP (R01857, EC 2.7.4.6). Catalysed by nucleoside-diphosphate kinase: ndk.
(5) New starting compound: CDP => dCDP. dCDP + Thioredoxin disulfide + H2O <=> Thioredoxin + CDP (R02024, EC 1.17.4.1). Catalysed by ribonucleoside-diphosphate reductase alpha chain: nrdA; ribonucleoside-diphosphate reductase beta chain: nrdB.
(6) dCDP <=> dCTP. ATP + dCDP <=> ADP + dCTP (R02326, EC 2.7.4.6). Catalysed by nucleoside-diphosphate kinase: ndk.
(7) New starting compound: UDP => dUDP. Reaction R02018 (nrdA, nrdB), as in step 1 of module M00938.
(8) dUDP <=> dUTP. Reaction R02331 (ndk), as in step 2 of module M00938.

Further reactions:
- Uracil => UMP. UMP + Diphosphate <=> Uracil + 5-Phospho-alpha-D-ribose 1-diphosphate (R00966, EC 2.4.2.9). Catalysed by uracil phosphoribosyltransferase: upp (CLSA_c05050); pyrimidine operon attenuation protein / uracil phosphoribosyltransferase: pyrR (CLSA_c27180).
- UMP => Uridine. UMP + H2O <=> Uridine + Orthophosphate (R00963, EC 3.1.3.5). Catalysed by 5'/3'-nucleotidase: surE (CLSA_c24660); 2',3'-cyclic-nucleotide 2'-phosphodiesterase / 3'-nucleotidase / 5'-nucleotidase: CLSA_c06740.
- Uridine => UMP. ATP + Uridine <=> ADP + UMP (R00964, EC 2.7.1.48). Catalysed by uridine kinase: CLSA_c07230, udk (CLSA_c28220).
- Uridine => UMP. UTP + Uridine <=> UDP + UMP (R00967). Catalysed by uridine kinase: CLSA_c07230, udk.
- Uridine => UMP. GTP + Uridine <=> GDP + UMP (R00968, EC 2.7.1.48). Catalysed by uridine kinase: CLSA_c07230, udk.
- Uridine => UMP. ITP + Uridine <=> IDP + UMP (R00970). Catalysed by uridine kinase: CLSA_c07230, udk.
- Uridine <=> Uracil. Uridine + Orthophosphate <=> Uracil + alpha-D-Ribose 1-phosphate (R01876, EC 2.4.2.2, 2.4.2.3). Catalysed by uridine phosphorylase: udp1 (CLSA_c21580), udp2 (CLSA_c24320), udp3 (CLSA_c24340); purine/pyrimidine-nucleoside phosphorylase: CLSA_c27540.
- Uridine => UMP. dGTP + Uridine <=> dGDP + UMP (R01880). Catalysed by uridine kinase: CLSA_c07230, udk.
- Uridine => UMP. dTTP + Uridine <=> dTDP + UMP (R02097). Catalysed by uridine kinase: CLSA_c07230, udk.
- Uridine => UMP. dCTP + Uridine <=> dCDP + UMP (R02327). Catalysed by uridine kinase: CLSA_c07230, udk.
- Uridine => UMP. dUTP + Uridine <=> dUDP + UMP (R02332). Catalysed by uridine kinase: CLSA_c07230, udk.
- dUMP => dUDP. ATP + dUMP <=> ADP + dUDP (R02098, EC 2.7.4.9). Catalysed by dTMP kinase: tmk.
- dUMP => Deoxyuridine. dUMP + H2O <=> Deoxyuridine + Orthophosphate (R02102, EC 3.1.3.5). Catalysed by 5'/3'-nucleotidase: surE; 2',3'-cyclic-nucleotide 2'-phosphodiesterase / 3'-nucleotidase / 5'-nucleotidase: CLSA_c06740.
- Deoxyuridine => dUMP. ATP + Deoxyuridine <=> ADP + dUMP (R02099, EC 2.7.1.21). Catalysed by thymidine kinase: tdk (CLSA_c04990).
- Deoxyuridine <=> Uracil. Deoxyuridine + Orthophosphate <=> Uracil + 2-Deoxy-D-ribose 1-phosphate (R02484, EC 2.4.2.3). Catalysed by uridine phosphorylase: udp1, udp2, udp3.
- dTMP => Thymidine. dTMP + H2O <=> Thymidine + Orthophosphate (R01569, EC 3.1.3.5). Catalysed by 5'/3'-nucleotidase: surE; 2',3'-cyclic-nucleotide 2'-phosphodiesterase / 3'-nucleotidase / 5'-nucleotidase: CLSA_c06740.
- Thymidine => dTMP. ATP + Thymidine <=> ADP + dTMP (R01567, EC 2.7.1.21). Catalysed by thymidine kinase: tdk.
- Thymidine <=> Thymine + 2-Deoxy-D-ribose 1-phosphate. Thymidine + Orthophosphate <=> Thymine + 2-Deoxy-D-ribose 1-phosphate (R01570, EC 2.4.2.2). Catalysed by purine/pyrimidine-nucleoside phosphorylase: CLSA_c27540.
- dTTP => dTMP. dTTP + H2O <=> dTMP + Diphosphate (R11323, EC 3.6.1.-). Catalysed by nucleoside triphosphate pyrophosphatase: CLSA_c06100.
- UTP => UMP. UTP + H2O <=> UMP + Diphosphate (R00662, EC 3.6.1.-). Catalysed by nucleoside triphosphate pyrophosphatase: CLSA_c06100.
- UTP => dUTP. UTP + Formate <=> dUTP + CO2 + H2O (R11635, EC 1.1.98.6). Catalysed by ribonucleoside-triphosphate reductase (formate): nrdD (CLSA_c00860).
- CTP => CMP. CTP + H2O <=> CMP + Diphosphate (R00515, EC 3.6.1.-). Catalysed by nucleoside triphosphate pyrophosphatase: CLSA_c06100.
- Cytosine <=> Cytidine. Cytidine + Orthophosphate <=> Cytosine + alpha-D-Ribose 1-phosphate (R02296, EC 2.4.2.2). Catalysed by purine/pyrimidine-nucleoside phosphorylase: CLSA_c27540.
- Cytidine => CMP. ATP + Cytidine <=> ADP + CMP (R00513, EC 2.7.1.48). Catalysed by uridine kinase: CLSA_c07230, udk.
- CMP => Cytidine. CMP + H2O <=> Cytidine + Orthophosphate (R00511, EC 3.1.3.5). Catalysed by 5'/3'-nucleotidase: surE; 2',3'-cyclic-nucleotide 2'-phosphodiesterase / 3'-nucleotidase / 5'-nucleotidase: CLSA_c06740.
- Cytidine => CMP. UTP + Cytidine <=> UDP + CMP (R00516). Catalysed by uridine kinase: CLSA_c07230, udk.
- CMP <=> CDP. ATP + CMP <=> ADP + CDP (R00512, EC 2.7.4.25). Catalysed by CMP/dCMP kinase: cmk (CLSA_c22320).
- dCMP => dUMP. dCMP + H2O <=> dUMP + Ammonia (R01663, EC 3.5.4.12). Catalysed by dCMP deaminase: CLSA_c05060.
- dCMP => Deoxycytidine. dCMP + H2O <=> Deoxycytidine + Orthophosphate (R01664, EC 3.1.3.5). Catalysed by 5'/3'-nucleotidase: surE; 2',3'-cyclic-nucleotide 2'-phosphodiesterase / 3'-nucleotidase / 5'-nucleotidase: CLSA_c06740.
- dCMP <=> dCDP. ATP + dCMP <=> ADP + dCDP (R01665, EC 2.7.4.25). Catalysed by CMP/dCMP kinase: cmk.
- 2'-Deoxy-5-hydroxymethylcytidine-5'-diphosphate => 2'-Deoxy-5-hydroxymethylcytidine-5'-triphosphate. 2'-Deoxy-5-hydroxymethylcytidine-5'-diphosphate + ATP <=> 2'-Deoxy-5-hydroxymethylcytidine-5'-triphosphate + ADP (R00139, EC 2.7.4.6). Catalysed by nucleoside-diphosphate kinase: ndk.
- Deoxycytidine => Deoxyuridine. Deoxycytidine + H2O <=> Deoxyuridine + Ammonia (R02485, EC 3.5.4.5). Catalysed by cytidine deaminase: cdd (CLSA_c38670).
- Cytidine => CMP. GTP + Cytidine <=> GDP + CMP (R00517, EC 2.7.1.48). Catalysed by uridine kinase: CLSA_c07230, udk.
- Cytidine => CMP. dATP + Cytidine <=> dADP + CMP (R01548). Catalysed by uridine kinase: CLSA_c07230, udk.
- Cytidine => Uridine. Cytidine + H2O <=> Uridine + Ammonia (R01878, EC 3.5.4.5). Catalysed by cytidine deaminase: cdd.
- Cytidine => CMP. dGTP + Cytidine <=> dGDP + CMP (R02091). Catalysed by uridine kinase: CLSA_c07230, udk.
- Cytidine => CMP. dCTP + Cytidine <=> dCDP + CMP (R02371). Catalysed by uridine kinase: CLSA_c07230, udk.
- Cytidine => CMP. dUTP + Cytidine <=> dUDP + CMP (R02372). Catalysed by uridine kinase: CLSA_c07230, udk.
- CTP => dCTP. CTP + Formate <=> dCTP + CO2 + H2O (R11636, EC 1.1.98.6). Catalysed by ribonucleoside-triphosphate reductase (formate): nrdD.
- 2',3'-Cyclic UMP => 3'-UMP. 2',3'-Cyclic UMP + H2O <=> 3'-UMP (R03538, EC 3.1.4.16). Catalysed by 2',3'-cyclic-nucleotide 2'-phosphodiesterase / 3'-nucleotidase / 5'-nucleotidase: CLSA_c06740.
- 3'-UMP => Uridine. 3'-UMP + H2O <=> Uridine + Orthophosphate (R01877, EC 3.1.3.6). Catalysed by 5'/3'-nucleotidase: surE; 2',3'-cyclic-nucleotide 2'-phosphodiesterase / 3'-nucleotidase / 5'-nucleotidase: CLSA_c06740.
- 2',3'-Cyclic CMP => 3'-CMP. 2',3'-Cyclic CMP + H2O <=> 3'-CMP (R03929, EC 3.1.4.16). Catalysed by 2',3'-cyclic-nucleotide 2'-phosphodiesterase / 3'-nucleotidase / 5'-nucleotidase: CLSA_c06740.
- 3'-CMP => Cytidine. 3'-CMP + H2O <=> Cytidine + Orthophosphate (R02370, EC 3.1.3.6). Catalysed by 5'/3'-nucleotidase: surE; 2',3'-cyclic-nucleotide 2'-phosphodiesterase / 3'-nucleotidase / 5'-nucleotidase: CLSA_c06740.

Modules complete in this genome:
- De novo pyrimidine biosynthesis, glutamine (+ PRPP) => UMP (M00051)
- Pyrimidine ribonucleotide biosynthesis, UMP => UDP/UTP,CDP/CTP (M00052)
- Deoxyribonucleotide biosynthesis, ADP/GDP/CDP/UDP => dATP/dGTP/dCTP/dUTP (M00053)
- Pyrimidine deoxyribonucleotide biosynthesis, UDP => dTTP (M00938)
